Tyrosine metabolism in Clostridioides difficile ERR2221119
Subsystem of AGORA2 Clostridioides difficile ERR2221119, a genome-scale metabolic model of Clostridioides difficile ERR2221119, version 2.01. It holds 5 reactions and 9 genes.

1. 5 carboxy 2 oxohept 3 enedioate decarboxylation, EC 4.1.1.68
   5-Carboxy-2-oxohept-3-enedioate + proton -> 2-Hydroxyhepta-2-4-dienedioate + Carbon dioxide  (cytosol)
   Genes: ERR2221119.contigs.RAST.CDS.2290

2. phenylacetate-CoA ligase (hydroxyphenylacetate), EC 6.2.1.-
   4-hydroxyphenylacetate + ATP + Coenzyme A <-> AMP + 4-Hydroxyphenylacetyl-CoA + Diphosphate  (cytosol)

3. indolepyruvate ferredoxin oxidoreductase (hydroxyphenylpyvurate), EC 1.2.7.8
   3-(4-hydroxyphenyl)pyruvate + Coenzyme A + Oxidized ferredoxin + proton <-> Carbon dioxide + Reduced ferredoxin + 4-Hydroxyphenylacetyl-CoA  (cytosol)

4. prephenate dehydrogenase, EC 1.3.1.12
   Nicotinamide adenine dinucleotide + Prephenate -> 3-(4-hydroxyphenyl)pyruvate + Carbon dioxide + Nicotinamide adenine dinucleotide - reduced  (cytosol)

5. Tyrosine Transaminase, EC 2.6.1.1, 2.6.1.5, 2.6.1.57, 2.6.1.9
   2-Oxoglutarate + L-tyrosine <-> 3-(4-hydroxyphenyl)pyruvate + L-glutamate  (cytosol)
   Genes: (ERR2221119.contigs.RAST.CDS.2689 or ERR2221119.contigs.RAST.CDS.3138 or ERR2221119.contigs.RAST.CDS.3111 or ERR2221119.contigs.RAST.CDS.1002 or ERR2221119.contigs.RAST.CDS.1728 or ERR2221119.contigs.RAST.CDS.13 or ERR2221119.contigs.RAST.CDS.1770 or ERR2221119.contigs.RAST.CDS.1419) or ERR2221119.contigs.RAST.CDS.1419

Genes: ERR2221119.contigs.RAST.CDS.2290, ERR2221119.contigs.RAST.CDS.2689, ERR2221119.contigs.RAST.CDS.3138, ERR2221119.contigs.RAST.CDS.3111, ERR2221119.contigs.RAST.CDS.1002, ERR2221119.contigs.RAST.CDS.1728, ERR2221119.contigs.RAST.CDS.13, ERR2221119.contigs.RAST.CDS.1770, ERR2221119.contigs.RAST.CDS.1419